Phenylalanine metabolism - Sphingobacterium spiritivorum
KEGG pathway sspi00360
Organism: Sphingobacterium spiritivorum (Prokaryotes > Bacteria > Bacteroidota > Sphingobacterium)
The steps and any description are KEGG's general ones. This genome's genes are matched to them by orthology.
Class: Metabolism > Amino acid metabolism

Reactions:
- Phenylacetyl-CoA => 2-(1,2-Epoxy-1,2-dihydrophenyl)acetyl-CoA. Phenylacetyl-CoA + Oxygen + NADPH + H+ <=> 2-(1,2-Epoxy-1,2-dihydrophenyl)acetyl-CoA + H2O + NADP+ (R09838, EC 1.14.13.149). Catalysed by ring-1,2-phenylacetyl-CoA epoxidase subunit PaaE: I6J01_00590.
- Phenylpyruvate <=> L-Phenylalanine. L-Phenylalanine + 2-Oxoglutarate <=> Phenylpyruvate + L-Glutamate (R00694, EC 2.6.1.1, 2.6.1.9). Catalysed by aspartate aminotransferase: I6J01_15760, I6J01_16095; histidinol-phosphate aminotransferase: hisC (I6J01_11130).
- Phenylpyruvate => 2-Hydroxyphenylacetate. Phenylpyruvate + Oxygen <=> 2-Hydroxyphenylacetate + CO2 (R01372, EC 1.13.11.27). Catalysed by 4-hydroxyphenylpyruvate dioxygenase: hppD (I6J01_10925).
- L-Phenylalanine => L-Tyrosine. Tetrahydrobiopterin + L-Phenylalanine + Oxygen <=> Dihydrobiopterin + L-Tyrosine + H2O (R01795, EC 1.14.16.1). Catalysed by phenylalanine-4-hydroxylase: I6J01_10905.
